FAD biosynthesis in Neogobius melanostomus

Class: Cofactor biosynthesis. Proteins placed by automatic annotation (unreviewed entries).

Sub-pathway: FAD from FMN
Step 1 of 1: FAD synthase (EC 2.7.7.2). Genes: ENSNMLG00000016448.1 (A0A8C6TUS3)
  FMN + ATP + H(+) = FAD + diphosphate [RHEA:17237]
